Folate transport and metabolism - Methylobacterium organophilum
KEGG pathway mog04981
Organism: Methylobacterium organophilum (Prokaryotes > Bacteria > Alphaproteobacteria > Methylobacterium)
Projected from a reference pathway through KEGG orthologs, so not all of it need apply to this organism.
Class: Organismal Systems > Digestive system

Genes
  MMB17_15405: 5-formyltetrahydrofolate cyclo-ligase [K01934; EC 6.3.3.2]
  MMB17_23455: dihydrofolate reductase [K00287; EC 1.5.1.3]
  MMB17_21350: serine hydroxymethyltransferase [K00600; EC 2.1.2.1]
  MMB17_14430: thymidylate synthase [K00560; EC 2.1.1.45]
  MMB17_23450: thymidylate synthase [K00560; EC 2.1.1.45]
  metH (MMB17_05400): methionine synthase [K00548; EC 2.1.1.13]
